Organism: Rheinheimera pacifica. Proteins placed by automatic annotation (unreviewed entries).

Sub-pathway: adenosylcobalamin from cob(II)yrinate a,c-diamide
Step 2 of 7: corrinoid adenosyltransferase (EC 2.5.1.17). Genes: SAMN05660691_01888 (A0A1H6LRR1)
  2 cob(II)yrinate a,c diamide + reduced [electron-transfer flavoprotein] + 2 ATP = 2 adenosylcob(III)yrinate a,c-diamide + 2 triphosphate + oxidized [electron-transfer flavoprotein] + 3 H(+) [RHEA:11528]
  2 cob(II)alamin + reduced [electron-transfer flavoprotein] + 2 ATP = 2 adenosylcob(III)alamin + 2 triphosphate + oxidized [electron-transfer flavoprotein] + 3 H(+) [RHEA:28671]

Sub-pathway: precorrin-2 from uroporphyrinogen III
Step 1 of 1: uroporphyrinogen-III C-methyltransferase (EC 2.1.1.107); precorrin-2 dehydrogenase (EC 1.3.1.76); sirohydrochlorin ferrochelatase (EC 4.99.1.4). Genes: cysG (SAMN05660691_00734, A0A1H6K253)
  uroporphyrinogen III + 2 S-adenosyl-L-methionine = precorrin-2 + 2 S-adenosyl-L-homocysteine + H(+) [RHEA:32459]
  precorrin-2 + NAD(+) = sirohydrochlorin + NADH + 2 H(+) [RHEA:15613]
  siroheme + 2 H(+) = sirohydrochlorin + Fe(2+) [RHEA:24360]

Not placed at a step:
Other members. Genes: SAMN05660691_02766 (A0A1H6MNM4)

Pathway: adenosylcobalamin biosynthesis (cofactor biosynthesis) in Rheinheimera pacifica.
